Organism: Nocardia colli. Proteins placed by automatic annotation (unreviewed entries).

Sub-pathway: menaquinol from 1,4-dihydroxy-2-naphthoate
Step 1 of 2: 1,4-dihydroxy-2-naphthoate polyprenyltransferase (EC 2.5.1.74). Genes: menA (F3087_00610, A0A5N0ELU9)
  an all-trans-polyprenyl diphosphate + 1,4-dihydroxy-2-naphthoate + H(+) = a 2-demethylmenaquinol + CO2 + diphosphate [RHEA:26478]
Step 2 of 2: demethylmenaquinone methyltransferase (EC 2.1.1.163). Genes: menG (F3087_00525, A0A5N0EQJ9)
  a 2-demethylmenaquinol + S-adenosyl-L-methionine = a menaquinol + S-adenosyl-L-homocysteine + H(+) [RHEA:42640]

Not placed at a step:
Member: o-succinylbenzoate synthase (EC 4.2.1.113). Genes: menC (F3087_03580, A0A5N0ENJ3)
  (1R,6R)-6-hydroxy-2-succinyl-cyclohexa-2,4-diene-1-carboxylate = 2-succinylbenzoate + H2O [RHEA:10196]
Member: 2-succinyl-5-enolpyruvyl-6-hydroxy-3-cyclohexene-1-carboxylic-acid synthase (EC 2.2.1.9). Genes: menD (F3087_00560, A0A5N0EKD3)
  isochorismate + 2-oxoglutarate + H(+) = 5-enolpyruvoyl-6-hydroxy-2-succinyl-cyclohex-3-ene-1-carboxylate + CO2 [RHEA:25593]
Member: 1,4-dihydroxy-2-naphthoyl-CoA synthase (EC 4.1.3.36). Genes: menB (F3087_00575, A0A5N0EM00)
  2-succinylbenzoyl-CoA + H(+) = 1,4-dihydroxy-2-naphthoyl-CoA + H2O [RHEA:26562]

Pathway: menaquinone biosynthesis (quinol/quinone metabolism) in Nocardia colli.
